Organism: Trichinella nelsoni. Proteins placed by automatic annotation (unreviewed entries).

Other members. Genes: Pigs (T07_2691, A0A0V0RM55), Nprl2 (T07_11514, A0A0V0RRU7), Pigc (T07_8238, A0A0V0RVP3), Pign (T07_648, A0A0V0RYY9), las21 (T07_9197, A0A0V0S1R1), T07_14218 (A0A0V0S315), pigm (T07_10116, A0A0V0S6L3), Pigu (T07_12589, A0A0V0S8I9), Pigl (T07_11875, A0A0V0SBF9), TAF5 (T07_3298, A0A0V0SIX8), PIGO (T07_10410, A0A0V0SKU2)

Pathway: glycosylphosphatidylinositol-anchor biosynthesis (glycolipid biosynthesis) in Trichinella nelsoni.
